A KEGG organism pathway
Organism: Desulfovibrio sp. G11 (Prokaryotes > Bacteria > Thermodesulfobacteriota > Desulfovibrio)
Projected from a reference pathway through KEGG orthologs, so not all of it need apply to this organism.

Interactions and regulation (reference wiring, genes placed by orthology)
  Orthophosphate is linked to the complex of CNY67_10315 [pstB]/CNY67_11435 [pstB] + pstA/CNY67_10320 [pstA] + pstC/CNY67_10325 [pstC] + CNY67_10330 [pstS]/CNY67_11450 [pstS] (relation type not given).
  Tungstate is linked to the complex of CNY67_03565 [tupC] + CNY67_03560 [tupB] + CNY67_03555 [tupA] (relation type not given).
  Orthophosphoric monoester is linked to the complex of phnC + phnE + CNY67_04430 [phnD] (relation type not given).
  Capsular polysaccharide is linked to CNY67_05565 [kpsE] (relation type not given).
  Alkanesulfonate is linked to the complex of CNY67_11420 [ssuB] + CNY67_11415 [ssuC] + CNY67_11410 [ssuA] (relation type not given).
  L-Glutamate/L-Aspartate is linked to the complex of artP + CNY67_05165 [gltJ] + CNY67_05160 [gltK] + CNY67_05170 [gltI] (relation type not given).
  Molybdate is linked to the complex of CNY67_02200 [modF] + CNY67_14210 [modC] + modB + modA/CNY67_11395 [modA] (relation type not given).
  Lipoprotein is linked to the complex of CNY67_11205 [lolD] + CNY67_11200 [lolC_E_F] (relation type not given).
  Heme is linked to the complex of CNY67_15395 [ccmA] + CNY67_15390 [ccmB] + CNY67_15385 [ccmC] (relation type not given).
  Betaine/Choline/L-Proline is linked to the complex of CNY67_10110 [proV] + CNY67_10115 [proW] + CNY67_10120 [proX] (relation type not given).
  L-Valine/L-Leucine/L-Isoleucine is linked to the complex of livF group (livF, CNY67_01490 [livF], CNY67_06520 [livF], CNY67_12020 [livF]) + livG/CNY67_09430 [livG]/CNY67_12025 [livG] + CNY67_01500 [livM] group (CNY67_01500 [livM], CNY67_06510 [livM], CNY67_09425 [livM], CNY67_12030 [livM]) + CNY67_01505 [livH]/CNY67_09420 [livH]/CNY67_12035 [livH] + CNY67_01510 [livK] group (CNY67_01510 [livK], CNY67_06500 [livK], CNY67_09415 [livK], CNY67_12040 [livK]) (relation type not given).
  D-Methionine is linked to the complex of CNY67_05280 [metN] + CNY67_05275 [metI] + CNY67_05270 [metQ] (relation type not given).
  Nickel(2+) is linked to the complex of CNY67_06305 [nikC] + CNY67_06310 [nikB] + nikA (relation type not given).
  Phospholipid is linked to the complex of CNY67_06460 [mlaF]/CNY67_11675 [mlaF] + CNY67_06465 [mlaE]/CNY67_10525 [mlaE] + CNY67_11690 [mlaC] + mlaD/CNY67_06455 [mlaD] (relation type not given).
  Adenosine/Inosine/Uridine is linked to CNY67_02420 [bmpA] (relation type not given).
  Zinc cation is linked to the complex of CNY67_07705 [znuC] + CNY67_07710 [znuB] (relation type not given).
  Cobalt ion is linked to the complex of cbiQ + CNY67_09375 [cbiM] + CNY67_09390 [cbiO] + CNY67_03790 [cbiN] (relation type not given).
  Nickel is linked to the complex of cbiQ + CNY67_09375 [cbiM] + CNY67_09390 [cbiO] + CNY67_09370 [cbiK]/CNY67_11015 [cbiK] (relation type not given).

Genes
  CNY67_03555: tungsten ABC transporter substrate-binding protein [K05772]
  CNY67_03560: ABC transporter permease [K05773]
  CNY67_03565: ABC transporter ATP-binding protein [K06857; EC 7.3.2.6]
  CNY67_11410: ABC transporter substrate-binding protein [K15553]
  CNY67_11415: ABC transporter permease [K15554]
  CNY67_11420: ABC transporter ATP-binding protein [K15555; EC 7.6.2.14]
  CNY67_11395: molybdenum ABC transporter substrate-binding protein [K02020]
  modA (CNY67_14220): molybdate ABC transporter substrate-binding protein [K02020]
  modB (CNY67_14215): molybdate ABC transporter permease subunit [K02018]
  CNY67_14210: molybdenum ABC transporter ATP-binding protein [K02017; EC 7.3.2.5]
  CNY67_02200: ABC transporter [K05776]
  CNY67_10120: glycine/betaine ABC transporter substrate-binding protein [K02002]
  CNY67_10115: ABC transporter permease [K02001]
  CNY67_10110: glycine betaine/L-proline ABC transporter ATP-binding protein [K02000; EC 7.6.2.9]
  CNY67_11690: organic solvent ABC transporter permease [K07323]
  CNY67_06455: MCE family protein [K02067]
  mlaD (CNY67_11685): outer membrane lipid asymmetry maintenance protein MlaD [K02067]
  CNY67_06465: hypothetical protein [K02066]
  CNY67_10525: ABC transporter permease [K02066]
  CNY67_06460: polyamine ABC transporter ATP-binding protein [K02065]
  CNY67_11675: ABC transporter ATP-binding protein [K02065]
  CNY67_02420: BMP family ABC transporter substrate-binding protein [K07335]
  CNY67_10330: phosphate-binding protein [K02040]
  CNY67_11450: phosphate ABC transporter substrate-binding protein [K02040]
  CNY67_10325: phosphate transporter [K02037]
  pstC (CNY67_11455): phosphate ABC transporter permease subunit PstC [K02037]
  CNY67_10320: phosphate ABC transporter permease [K02038]
  pstA (CNY67_11460): phosphate ABC transporter, permease protein PstA [K02038]
  CNY67_10315: phosphate ABC transporter ATP-binding protein [K02036; EC 7.3.2.1]
  CNY67_11435: phosphate ABC transporter ATP-binding protein [K02036; EC 7.3.2.1]
  CNY67_04430: phosphate/phosphite/phosphonate ABC transporter substrate-binding protein [K02044]
  phnE (CNY67_04435): phosphonate ABC transporter, permease protein PhnE [K02042]
  phnC (CNY67_04425): phosphonate ABC transporter ATP-binding protein [K02041; EC 7.3.2.2]
  CNY67_05170: amino acid ABC transporter substrate-binding protein [K10001]
  CNY67_05160: amino acid ABC transporter permease [K10002]
  CNY67_05165: amino acid ABC transporter permease [K10003]
  artP (CNY67_05155): amino acid ABC transporter ATP-binding protein [K10004; EC 7.4.2.1]
  CNY67_01510: branched-chain amino acid ABC transporter substrate-binding protein [K01999]
  CNY67_06500: branched-chain amino acid ABC transporter substrate-binding protein [K01999]
  CNY67_09415: branched-chain amino acid ABC transporter substrate-binding protein [K01999]
  CNY67_12040: branched-chain amino acid ABC transporter substrate-binding protein [K01999]
  CNY67_01505: branched-chain amino acid ABC transporter permease [K01997]
  CNY67_09420: branched-chain amino acid ABC transporter permease LivH [K01997]
  CNY67_12035: branched-chain amino acid ABC transporter permease [K01997]
  CNY67_01500: branched-chain amino acid ABC transporter permease [K01998]
  CNY67_06510: branched-chain amino acid ABC transporter permease [K01998]
  CNY67_09425: branched-chain amino acid ABC transporter permease [K01998]
  CNY67_12030: branched-chain amino acid ABC transporter permease [K01998]
  livG (CNY67_01495): ABC transporter ATP-binding protein [K01995]
  livG (CNY67_06515): ABC transporter ATP-binding protein [K01995]
  CNY67_09430: ABC transporter ATP-binding protein [K01995]
  CNY67_12025: ABC transporter ATP-binding protein [K01995]
  CNY67_01490: ABC transporter ATP-binding protein [K01996]
  CNY67_06520: ABC transporter ATP-binding protein [K01996]
  livF (CNY67_09435): ABC transporter ATP-binding protein [K01996]
  CNY67_12020: ABC transporter ATP-binding protein [K01996]
  CNY67_05270: methionine ABC transporter substrate-binding protein [K02073]
  CNY67_05275: methionine ABC transporter permease [K02072]
  CNY67_05280: methionine ABC transporter ATP-binding protein [K02071]
  nikA (CNY67_06315): nickel ABC transporter, nickel/metallophore periplasmic binding protein [K15584]
  CNY67_06310: nickel ABC transporter permease subunit NikB [K15585]
  CNY67_06305: nickel ABC transporter permease subunit NikC [K15586]
  CNY67_07710: metal ABC transporter permease [K09816]
  CNY67_07705: ABC transporter [K09817; EC 7.2.2.20]
  CNY67_03790: DUF4198 domain-containing protein [K02009]
  CNY67_09375: cobalamin biosynthesis protein CbiM [K02007]
  cbiQ (CNY67_09385): cobalt ECF transporter T component CbiQ [K02008]
  CNY67_09390: ABC transporter ATP-binding protein [K02006]
  CNY67_09370: DUF4198 domain-containing protein [K10094]
  CNY67_11015: DUF4198 domain-containing protein [K10094]
  CNY67_09380: cobalamin biosynthesis protein CbiL [K16915]
  CNY67_05565: chain-length determining protein [K10107]
  CNY67_11200: lipoprotein-releasing system transmembrane subunit, LolC/LolE family [K09808]
  CNY67_11205: ABC transporter ATP-binding protein [K09810; EC 7.6.2.-]
  CNY67_15385: cytochrome C biogenesis protein CcmC [K02195]
  CNY67_15390: heme ABC transporter permease CcmB [K02194]
  CNY67_15395: ABC transporter ATP-binding protein [K02193; EC 7.6.2.5]
  CNY67_11085: type I secretion system permease/ATPase [K12541]
  CNY67_01535: ABC-F type ribosomal protection protein [K19350]

Name of this pathway: ABC transporters - Desulfovibrio sp. G11
KEGG pathway def02010
Class: Environmental Information Processing > Membrane transport
